MapMan bin: Solute transport > channels > magnesium cation transporter (MMgT)
Species: Micromonas commoda
Database: MapMan bin assignment (PLAZA 5.0)
Identifier: 24.3.13
Parent bin: Solute transport > channels

Genes assigned to this bin (1):
- MCO03G507
